Pathway: Propanoate metabolism - Fictibacillus enclensis
KEGG pathway fec00640
Organism: Fictibacillus enclensis (Prokaryotes > Bacteria > Bacilli > Fictibacillus)
Derived from the reference map by orthology, which does not show that the pathway is active here.
Only part of this genome's gene assignments is listed here.
Class: Metabolism > Carbohydrate metabolism

Reactions
3-Oxopropanoate => Acetyl-CoA. 3-Oxopropanoate + CoA + NAD+ <=> Acetyl-CoA + CO2 + NADH + H+ (R00705, EC 1.2.1.18, 1.2.1.27). Catalysed by malonate-semialdehyde dehydrogenase (acetylating) / methylmalonate-semialdehyde dehydrogenase: QNH15_01795.
3-Oxopropanoate => Acetyl-CoA. 3-Oxopropanoate + CoA + NADP+ <=> Acetyl-CoA + CO2 + NADPH + H+ (R00706, EC 1.2.1.18). Catalysed by malonate-semialdehyde dehydrogenase (acetylating) / methylmalonate-semialdehyde dehydrogenase: QNH15_01795.
Oxaloacetate + Propanoyl-CoA <=> 2-Methylcitrate. 2-Methylcitrate + CoA <=> Propanoyl-CoA + Oxaloacetate + H2O (R00931, EC 2.3.3.5). Catalysed by 2-methylcitrate synthase: citZ (QNH15_17455).
(Z)-But-2-ene-1,2,3-tricarboxylate <=> (2S,3R)-3-Hydroxybutane-1,2,3-tricarboxylate. (2S,3R)-3-Hydroxybutane-1,2,3-tricarboxylate <=> (Z)-But-2-ene-1,2,3-tricarboxylate + H2O (R04425, EC 4.2.1.99). Catalysed by aconitate hydratase A / 2-methylisocitrate dehydratase: acnA (QNH15_12190).
(2S,3R)-3-Hydroxybutane-1,2,3-tricarboxylate <=> Succinate. (2S,3R)-3-Hydroxybutane-1,2,3-tricarboxylate <=> Pyruvate + Succinate (R00409, EC 4.1.3.30). Catalysed by isocitrate/methylisocitrate lyase: aceA (QNH15_06005).
Propanoyl-CoA <=> Propionyladenylate. Propionyladenylate + CoA <=> AMP + Propanoyl-CoA (R00926, EC 6.2.1.1). Catalysed by acetyl-CoA synthetase: QNH15_17630, acsA (QNH15_17690).
Propionyladenylate <=> Propanoate. ATP + Propanoate <=> Diphosphate + Propionyladenylate (R01354, EC 6.2.1.1). Catalysed by acetyl-CoA synthetase: QNH15_17630, acsA.
Propanoyl phosphate <=> Propanoyl-CoA. Propanoyl-CoA + Orthophosphate <=> Propanoyl phosphate + CoA (R00921, EC 2.3.1.8). Catalysed by phosphate acetyltransferase: pta (QNH15_25410).
Thiamin diphosphate + 2-Oxobutanoate => 2-(alpha-Hydroxypropyl)thiamine diphosphate. 2-Oxobutanoate + Thiamin diphosphate <=> 2-(alpha-Hydroxypropyl)thiamine diphosphate + CO2 (R10996, EC 1.2.4.4). Catalysed by 2-oxoisovalerate dehydrogenase E1 component subunit alpha: QNH15_14945; 2-oxoisovalerate dehydrogenase E1 component subunit beta: QNH15_14940.
2-(alpha-Hydroxypropyl)thiamine diphosphate + Enzyme N6-(lipoyl)lysine <=> Enzyme N6-(S-propyldihydrolipoyl)lysine + Thiamin diphosphate (R10997, EC 1.2.4.4). Catalysed by 2-oxoisovalerate dehydrogenase E1 component subunit alpha: QNH15_14945; 2-oxoisovalerate dehydrogenase E1 component subunit beta: QNH15_14940.
Enzyme N6-(dihydrolipoyl)lysine => Enzyme N6-(lipoyl)lysine. Enzyme N6-(dihydrolipoyl)lysine + NAD+ <=> Enzyme N6-(lipoyl)lysine + NADH + H+ (R07618, EC 1.8.1.4). Catalysed by dihydrolipoyl dehydrogenase: lpdA (QNH15_05260), lpdA (QNH15_10330), lpdA (QNH15_13675), lpdA (QNH15_14950).
Propanoate <=> Propanoyl-CoA. Acetyl-CoA + Propanoate <=> Acetate + Propanoyl-CoA (R00928, EC 2.8.3.1). Catalysed by propionate CoA-transferase: QNH15_01685.
Propanoate <=> Propanoyl phosphate. ATP + Propanoate <=> ADP + Propanoyl phosphate (R01353, EC 2.7.2.1). Catalysed by acetate kinase: QNH15_17595.
beta-Alanine <=> 3-Oxopropanoate. beta-Alanine + 2-Oxoglutarate <=> 3-Oxopropanoate + L-Glutamate (R00908, EC 2.6.1.19). Catalysed by 4-aminobutyrate aminotransferase: QNH15_18125.
Acetyl-CoA => Malonyl-CoA. ATP + Acetyl-CoA + HCO3- <=> ADP + Orthophosphate + Malonyl-CoA (R00742, EC 6.4.1.2). Catalysed by acetyl-CoA carboxylase, biotin carboxylase subunit: QNH15_10585, accC (QNH15_15040); acetyl-CoA carboxylase carboxyl transferase subunit alpha: QNH15_17485; acetyl-CoA carboxylase carboxyl transferase subunit beta: accD (QNH15_17490); acetyl-CoA carboxylase biotin carboxyl carrier protein: accB (QNH15_15045).
(S)-Methylmalonate semialdehyde => Propanoyl-CoA. (S)-Methylmalonate semialdehyde + CoA + NAD+ <=> Propanoyl-CoA + CO2 + NADH + H+ (R00935, EC 1.2.1.27). Catalysed by malonate-semialdehyde dehydrogenase (acetylating) / methylmalonate-semialdehyde dehydrogenase: QNH15_01795.
Succinate <=> Succinyl-CoA. ATP + Succinate + CoA <=> ADP + Orthophosphate + Succinyl-CoA (R00405, EC 6.2.1.5). Catalysed by succinyl-CoA synthetase alpha subunit: sucD (QNH15_11045); succinyl-CoA synthetase beta subunit: sucC (QNH15_11040).
Glycerone phosphate => Methylglyoxal. Glycerone phosphate <=> Methylglyoxal + Orthophosphate (R01016, EC 4.2.3.3). Catalysed by methylglyoxal synthase: mgsA (QNH15_14245).
(S)-Lactaldehyde <=> Methylglyoxal. (S)-Lactaldehyde + NADP+ <=> Methylglyoxal + NADPH + H+ (R02260, EC 1.1.1.283). Catalysed by methylglyoxal/glyoxal reductase: QNH15_02460, QNH15_05995, QNH15_06110, QNH15_16485.
Propane-1,2-diol => Propanal. Propane-1,2-diol <=> Propanal + H2O (R02376, EC 4.2.1.28). Catalysed by propanediol dehydratase medium subunit: QNH15_13745; propanediol dehydratase small subunit: QNH15_13740.
Propanal => Propane-1-ol. Propane-1-ol + NAD+ <=> Propanal + NADH + H+ (R02377, EC 1.1.1.202). Catalysed by 1,3-propanediol dehydrogenase: QNH15_11615, QNH15_24060.
(S)-Lactate <=> Lactoyl-CoA. Lactoyl-CoA + Propanoate <=> (S)-Lactate + Propanoyl-CoA (R01449, EC 2.8.3.1). Catalysed by propionate CoA-transferase: QNH15_01685.
